A KEGG organism pathway
Organism: Enoplosus armatus (old wife) (Eukaryotes > Animals > Fishes > other Teleostei)
Projected from a reference pathway through KEGG orthologs, so not all of it need apply to this organism.
Only part of this genome's gene assignments is listed here.

Reactions
* Thiamin monophosphate => Thiamine. Thiamin monophosphate + H2O <=> Thiamine + Orthophosphate (R02135, EC 3.1.3.1). Catalysed by alkaline phosphatase: alpl (139282593), alp3 (139285089), alpi.1 (139287298), alpi.2 (139287375).
* Thiamine => Thiamin diphosphate. ATP + Thiamine <=> AMP + Thiamin diphosphate (R00619, EC 2.7.6.2). Catalysed by thiamine pyrophosphokinase: tpk1 (139304051).
* Thiamin diphosphate => Thiamin monophosphate. Thiamin diphosphate + H2O <=> Thiamin monophosphate + Orthophosphate (R00615, EC 3.6.1.15). Catalysed by nucleoside-triphosphatase: ntpcr (139294376).
* Thiamin triphosphate => Thiamin diphosphate. Thiamin triphosphate + H2O <=> Thiamin diphosphate + Orthophosphate (R00618, EC 3.6.1.28). Catalysed by thiamine-triphosphatase: thtpa (139304499).
* [Enzyme]-cysteine + L-Cysteine => [Enzyme]-S-sulfanylcysteine. [Enzyme]-cysteine + L-Cysteine <=> [Enzyme]-S-sulfanylcysteine + L-Alanine (R07460, EC 2.8.1.7). Catalysed by cysteine desulfurase: nfs1 (139282520).

Name of this pathway: Thiamine metabolism - Enoplosus armatus (old wife)
KEGG pathway earm00730
Class: Metabolism > Metabolism of cofactors and vitamins
